Flavonoid, isoflavonoid, and polyphenol metabolism in Streptococcus sanguinis SK1057
Subsystem of AGORA2 Streptococcus sanguinis SK1057, a genome-scale metabolic model of Streptococcus sanguinis SK1057, version 2.01. It holds 16 reactions and 16 genes.

1. S-Adenosyl-L-methionine:zymosterol C-methyltransferase
   S-Adenosyl-L-methionine + zymosterol ⇌ S-Adenosyl-L-homocysteine + Fecosterol + H+  (cytosol)
   Genes: WP_004187032.1 or HMPREF9394_RS04485

2. S-Adenosyl-L-methionine: Cycloartenol Methyltransferase
   S-Adenosyl-L-methionine + Cycloartenol ⇌ 24-Methylenecycloartanol + S-Adenosyl-L-homocysteine + H+  (cytosol)
   Genes: HMPREF9394_RS04485 or WP_004187032.1

3. hydroxycinnamoyl-CoA:anthocyanidin 3,5-diglucoside 5-O-glucoside-6-O-hydroxycinnamoyltransferase
   Caffeoyl-CoA + Pelargonidin 3,5-di-beta-D-glucoside ⇌ CoA + H+ + Pelargonidin 3-glucoside 5-caffeoylglucoside  (cytosol)
   Genes: HMPREF9394_RS07295

4. hydroxycinnamoyl-CoA:anthocyanidin 3,5-diglucoside 5-O-glucoside-6-O-hydroxycinnamoyltransferase
   Caffeoyl-CoA + Delphinidin 3,5-diglucoside ⇌ CoA + Delphinidin 3-glucoside 5-caffoyl-glucoside + H+  (cytosol)
   Genes: HMPREF9394_RS07295

5. hydroxycinnamoyl-CoA:anthocyanidin 3,5-diglucoside 5-O-glucoside-6-O-hydroxycinnamoyltransferase
   4-coumaroyl-CoA(4-) + Pelargonidin 3,5-di-beta-D-glucoside ⇌ Pelargonidin 3-O-beta-D-glucoside 5-O-(6-coumaroyl-beta-D-glucoside) + CoA  (cytosol)
   Genes: HMPREF9394_RS07295

6. hydroxycinnamoyl-CoA:anthocyanidin 3,5-diglucoside 5-O-glucoside-6-O-hydroxycinnamoyltransferase
   4-coumaroyl-CoA(4-) + Delphinidin 3,5-diglucoside ⇌ Delphinidin 3-O-beta-D-glucoside 5-O-(6-coumaroyl-beta-D-glucoside) + CoA  (cytosol)
   Genes: HMPREF9394_RS07295

7. hydroxycinnamoyl-CoA:anthocyanidin 3,5-diglucoside 5-O-glucoside-6-O-hydroxycinnamoyltransferase
   Caffeoyl-CoA + Cyanin ⇌ Cyanidin 3-glucoside 5-caffeoylglucoside + CoA + H+  (cytosol)
   Genes: HMPREF9394_RS07295

8. hydroxycinnamoyl-CoA:anthocyanidin 3,5-diglucoside 5-O-glucoside-6-O-hydroxycinnamoyltransferase
   4-coumaroyl-CoA(4-) + Cyanin ⇌ Cyanidin 3-O-beta-D-glucoside 5-O-(6-coumaroyl-beta-D-glucoside) + CoA  (cytosol)
   Genes: HMPREF9394_RS07295

9. 4-Methylumbelliferyl-acetate acylhydrolase
   4-Methylumbelliferyl acetate + H2O ⇌ Acetate + H+ + Hymecromone  (cytosol)
   Genes: WP_032911825.1

10. (R)-mandelate:NAD+ 2-oxidoreductase
   NAD+ + (R)-Mandelate ⇌ Benzoylformate + H+ + NADH  (cytosol)
   Genes: HMPREF9394_RS04960 or WP_032910421.1

11. (R)-(+)-Citronellal:NAD+ Oxidoreductase
   H2O + NAD+ + (R)-(+)-Citronellal ⇌ Citronellate + 2 H+ + NADH  (cytosol)
   Genes: WP_032910421.1 or HMPREF9394_RS04960

12. (S)-(-)-Citronellal:NAD+ Oxidoreductase
   H2O + NAD+ + (S)-3,7-Dimethyloct-6-enal ⇌ Citronellate + 2 H+ + NADH  (cytosol)
   Genes: HMPREF9394_RS04960 or WP_032910421.1

13. thiomorpholine-3-carboxylate:NADP+ 5,6-oxidoreductase
   NADP+ + Thiomorpholine 3-carboxylate ⇌ 3,4-Dehydrothiomorpholine-3-carboxylate + H+ + NADPH  (cytosol)
   Genes: WP_002895223.1 or DQM63_RS05515 [WP_002900396.1] or WP_002895552.1

14. thiomorpholine-3-carboxylate:NAD+ 5,6-oxidoreductase
   NAD+ + Thiomorpholine 3-carboxylate ⇌ 3,4-Dehydrothiomorpholine-3-carboxylate + H+ + NADH  (cytosol)
   Genes: WP_002895552.1 or WP_002895223.1 or DQM63_RS05515 [WP_002900396.1]

15. violaxanthin-neoxanthin isomerase (epoxide-opening)
   Violaxanthin ⇌ Neoxanthin  (cytosol)
   Genes: DQM63_RS09435 [WP_002914360.1] or WP_004185414.1 or WP_004185413.1 or HMPREF9394_RS02625 or WP_004185225.1 or WP_032911764.1 or WP_004186178.1

16. violaxanthin-neoxanthin isomerase (epoxide-opening)
   9-cis-Neoxanthin ⇌ 9-cis-Violaxanthin  (cytosol)
   Genes: DQM63_RS09435 [WP_002914360.1] or HMPREF9394_RS02625 or WP_004185414.1 or WP_004185413.1 or WP_004185225.1 or WP_032911764.1 or WP_004186178.1

Genes: WP_004187032.1, HMPREF9394_RS04485, HMPREF9394_RS07295, WP_032911825.1, HMPREF9394_RS04960, WP_032910421.1, WP_002895223.1, DQM63_RS05515, WP_002895552.1, DQM63_RS09435, WP_004185414.1, WP_004185413.1, HMPREF9394_RS02625, WP_004185225.1, WP_032911764.1, WP_004186178.1